Organism: Panicum hallii var. hallii ("HAL2")

Inferred computationally, by protein orthology, from the curated rice pathway; names of forms and residue numbers follow that pathway's proteins.

Steps in order:

(1) GA12+O2+alpha-ketoglutarate->GA15+CO2+succinate
Inputs: GA12 + O2 + 2OG
Outputs: GA15 + CO2 + SUCCA
Location: cytosol
Where:
  GA12 = gibberellin A12
  2OG = 2-oxoglutarate(2-)
  GA15 = gibberellin A15 (diacid form)
  SUCCA = succinate(2-)
Leads to: step 2

(2) GA15+alpha-ketoglutarate+O2->GA24+succinate+CO2+H2O
Inputs: GA15 + 2OG + O2
Outputs: GA24 + SUCCA + CO2 + H2O
Location: cytosol
Catalysed by: GQ55_5G509100, 2-oxoglutarate-dependent dioxygenase activity (EC 1.14.11)
Where:
  GA24 = gibberellin A24
Leads to: step 4, step 3

(3) GA24+O2+alpha-ketoglutarate->GA9+CO2+succinate
Inputs: GA24 + O2 + 2OG
Outputs: GA9 + CO2 + SUCCA
Location: cytosol
Where:
  GA9 = gibberellin A9

(4) GA24+O2+alpha-ketoglutarate->GA25+CO2+succinate
Inputs: GA24 + O2 + 2OG
Outputs: GA25 + CO2 + SUCCA
Location: cytosol
Where:
  GA25 = gibberellin A25

Members (1): GQ55_5G509100

Pathway: Gibberellin biosynthesis I (non C-3, non C-13 hydroxylation)
Plant Reactome R-PHH-1119625; GO: gibberellin biosynthetic process (GO:0009686)

Part of: Hormone signaling, transport, and metabolism